A KEGG organism pathway
Organism: Pseudomonas tritici (Prokaryotes > Bacteria > other Gammaproteobacteria > Pseudomonas)
Derived from the reference map by orthology, which does not show that the pathway is active here.

Interactions and regulation (reference wiring, genes placed by orthology):
  The complex of HU722_0027735 [chpC] + HU722_0027750 [pilI] + HU722_0027745 [pilJ] + HU722_0027740 [chpA] activates pilH and pilG by phosphorylation.
  crp/HU722_0002025 [crp]/HU722_0008630 [crp] represses expression of HU722_0020890 [flrA].
  HU722_0009620 [sagS] activates HU722_0020835 [hptB] by phosphorylation.
  HU722_0020835 [hptB] activates HU722_0020840 [hsbR] by phosphorylation.
  HU722_0020840 [hsbR] inhibits HU722_0020845 [hsbA] by phosphorylation.
  HU722_0020845 [hsbA] inhibits flgM.
  flgM inhibits HU722_0020760 [fliA].
  HU722_0010040 [two-component system, sensor histidine kinase] activates HU722_0020835 [hptB] by phosphorylation.
  HU722_0010865 [two-component system, sensor histidine kinase] activates HU722_0020835 [hptB] by phosphorylation.
  HU722_0025905 [ladS] activates HU722_0017745 [barA].
  HU722_0017745 [barA] activates uvrY/HU722_0010880 [uvrY] by phosphorylation.
  csrA represses expression of tagF group (tagF, tssM, tssK, tagH, tssA, tssB, tssC, tssG, tssH, HU722_0000240 [ppkA], HU722_0016775 [stp1], HU722_0000245 [stp1], HU722_0016800 [hcp], HU722_0000295 [hcp]) and HU722_0010600 [pslA] group (HU722_0010600 [pslA], HU722_0006110 [algA], HU722_0010595 [algA], HU722_0010590 [pslC], HU722_0010585 [pslD], HU722_0010580 [pslE], HU722_0010575 [pslF], HU722_0010570 [pslG], HU722_0010565 [pslH], HU722_0010560 [pslI], HU722_0010555 [pslJ], HU722_0010550 [pslK], HU722_0010545 [pslL]).
  csrA indirectly inhibits HU722_0016525 [rhlR].
  HU722_0016525 [rhlR] induces expression of HU722_0027445 [rhlA] and HU722_0016520 [rhlB].
  The complex of HU722_0007165 [wspA] + HU722_0007170 [wspB]/HU722_0007180 [wspD] + HU722_0007185 [wspE] activates HU722_0007195 [wspR] and HU722_0007190 [wspF] by phosphorylation.
  HU722_0007190 [wspF] inhibits HU722_0007165 [wspA].
  HU722_0003955 [retS] inhibits HU722_0017745 [barA].
  3',5'-Cyclic diGMP activates HU722_0002435 [pelD] and HU722_0006155 [alg44].
  3',5'-Cyclic diGMP inhibits HU722_0020890 [flrA].
  HU722_0020890 [flrA] represses expression of HU722_0010600 [pslA] group, HU722_0002420 [pelA], HU722_0002425 [pelB], HU722_0002430 [pelC], HU722_0002435 [pelD], HU722_0002440 [pelE], pelF and pelG.

Genes:
  HU722_0027745: type IV pili methyl-accepting chemotaxis transducer N-terminal domain-containing protein [K02660]
  HU722_0027750: chemotaxis protein CheW [K02659]
  HU722_0027740: Hpt domain-containing protein [K06596]
  HU722_0027735: chemotaxis protein CheW [K06598]
  pilH (HU722_0027755): twitching motility response regulator PilH [K02658]
  pilG (HU722_0027760): twitching motility response regulator PilG [K02657]
  HU722_0017310: phosphodiesterase [K03651; EC 3.1.4.53]
  cpdA (HU722_0003400): 3',5'-cyclic-AMP phosphodiesterase [K03651; EC 3.1.4.53]
  crp (HU722_0026795): cAMP-activated global transcriptional regulator CRP [K10914]
  HU722_0002025: Crp/Fnr family transcriptional regulator [K10914]
  HU722_0008630: cyclic nucleotide-binding domain-containing protein [K10914]
  HU722_0020890: sigma-54 dependent transcriptional regulator [K10941]
  HU722_0016530: GNAT family N-acetyltransferase [K13061; EC 2.3.1.184]
  HU722_0016525: autoinducer binding domain-containing protein [K18099]
  HU722_0027445: alpha/beta hydrolase [K18100; EC 2.4.1.-]
  HU722_0016520: glycosyltransferase [K18101; EC 2.4.1.-]
  trpE (HU722_0026820): anthranilate synthase component I [K01657; EC 4.1.3.27]
  HU722_0026815: aminodeoxychorismate/anthranilate synthase component II [K01658; EC 4.1.3.27]
  HU722_0017745: response regulator [K07678; EC 2.7.13.3]
  HU722_0025905: response regulator [K20971]
  HU722_0003955: response regulator [K20972]
  uvrY (HU722_0011345): UvrY/SirA/GacA family response regulator transcription factor [K07689]
  HU722_0010880: response regulator transcription factor [K07689]
  csrA (HU722_0019295): carbon storage regulator CsrA [K03563]
  csrA (HU722_0020160): carbon storage regulator CsrA [K03563]
  csrA (HU722_0022655): carbon storage regulator CsrA [K03563]
  HU722_0009620: response regulator [K20973; EC 2.7.13.3]
  HU722_0010040: response regulator [K20974; EC 2.7.13.3]
  HU722_0010865: PAS domain-containing protein [K20975; EC 2.7.13.3]
  HU722_0020835: Hpt domain-containing protein [K20976]
  HU722_0020840: fused response regulator/phosphatase [K20977]
  HU722_0020845: STAS domain-containing protein [K20978]
  flgM (HU722_0022595): flagellar biosynthesis anti-sigma factor FlgM [K02398]
  HU722_0020760: RNA polymerase sigma factor FliA [K02405]
  HU722_0000240: serine/threonine-protein kinase [K11912; EC 2.7.11.1]
  HU722_0016775: serine/threonine-protein phosphatase [K11915; EC 3.1.3.16]
  HU722_0000245: protein phosphatase 2C domain-containing protein [K11915; EC 3.1.3.16]
  tagF (HU722_0000250): type VI secretion system-associated protein TagF [K11890]
  tssM (HU722_0000255): type VI secretion system membrane subunit TssM [K11891]
  tssK (HU722_0000265): type VI secretion system baseplate subunit TssK [K11893]
  tagH (HU722_0000275): type VI secretion system-associated FHA domain protein TagH [K11913]
  tssA (HU722_0000280): type VI secretion system protein TssA [K11902]
  tssB (HU722_0016790): type VI secretion system contractile sheath small subunit [K11901]
  tssB (HU722_0000285): type VI secretion system contractile sheath small subunit [K11901]
  tssC (HU722_0016785): type VI secretion system contractile sheath large subunit [K11900]
  tssC (HU722_0000290): type VI secretion system contractile sheath large subunit [K11900]
  HU722_0016800: Hcp family type VI secretion system effector [K11903]
  HU722_0000295: type VI secretion system tube protein Hcp [K11903]
  tssG (HU722_0000310): type VI secretion system baseplate subunit TssG [K11895]
  tssH (HU722_0000315): type VI secretion system ATPase TssH [K11907]
  HU722_0007165: methyl-accepting chemotaxis protein [K13487]
  HU722_0007185: hybrid sensor histidine kinase/response regulator [K13490]
  HU722_0007170: chemotaxis protein CheW [K13488]
  HU722_0007180: chemotaxis protein CheW [K13489]
  HU722_0007190: chemotaxis response regulator protein-glutamate methylesterase [K13491; EC 3.1.1.61]
  HU722_0007195: PleD family two-component system response regulator [K11444; EC 2.7.7.65]
  HU722_0024815: diguanylate cyclase [K21021; EC 2.7.7.65]
  HU722_0013615: EAL domain-containing protein [K21023; EC 2.7.7.65]
  HU722_0023185: EAL domain-containing protein [K21024; EC 3.1.4.52]
  HU722_0010600: undecaprenyl-phosphate glucose phosphotransferase [K20997]
  HU722_0006110: mannose-1-phosphate guanylyltransferase/mannose-6-phosphate isomerase [K16011; EC 2.7.7.13, 5.3.1.8]
  HU722_0010595: mannose-1-phosphate guanylyltransferase/mannose-6-phosphate isomerase [K16011; EC 2.7.7.13, 5.3.1.8]
  HU722_0010590: glycosyltransferase family 2 protein [K25205]
  HU722_0010585: polysaccharide export protein [K20987]
  HU722_0010580: exopolysaccharide transport family protein [K20998]
  HU722_0010575: glycosyltransferase [K20999]
  HU722_0010570: cellulase family glycosylhydrolase [K21000]
  HU722_0010565: glycosyltransferase family 4 protein [K21001]
  HU722_0010560: glycosyltransferase family 4 protein [K21002]
  HU722_0010555: O-antigen ligase family protein [K21003]
  HU722_0010550: murein biosynthesis integral membrane protein MurJ [K21004]
  HU722_0010545: acyltransferase family protein [K21005]
  HU722_0002420: bifunctional glycoside hydrolase 114/polysaccharide deacetylase family protein [K21006]
  HU722_0002425: tetratricopeptide repeat protein [K21007]
  HU722_0002430: penicillin-binding protein activator LpoB [K21008]
  HU722_0002435: sugar transporter [K21009]
  HU722_0002440: HEAT repeat domain-containing protein [K21010]
  pelF (HU722_0002445): GT4 family glycosyltransferase PelF [K21011]
  pelG (HU722_0002450): exopolysaccharide Pel transporter PelG [K21012]
  HU722_0006155: alginate biosynthesis protein Alg44 [K19291; EC 2.4.1.33]

Name of this pathway: Biofilm formation - Pseudomonas aeruginosa - Pseudomonas tritici
KEGG pathway ptrt02025
Class: Cellular Processes > Cellular community - prokaryotes
